Pathway: Citrate cycle (TCA cycle) - Bernardetia litoralis
KEGG pathway fli00020
Organism: Bernardetia litoralis (Prokaryotes > Bacteria > Bacteroidota > Bernardetia)
The steps and any description are KEGG's general ones. This genome's genes are matched to them by orthology.
Class: Metabolism > Carbohydrate metabolism

The citrate cycle (TCA cycle, Krebs cycle) is an important aerobic pathway for the final steps of the oxidation of carbohydrates and fatty acids. The cycle starts with acetyl-CoA, the activated form of acetate, derived from glycolysis and pyruvate oxidation for carbohydrates and from beta oxidation of fatty acids. The two-carbon acetyl group in acetyl-CoA is transferred to the four-carbon compound of oxaloacetate to form the six-carbon compound of citrate. In a series of reactions two carbons in citrate are oxidized to CO2 and the reaction pathway supplies NADH for use in the oxidative phosphorylation and other metabolic processes. The pathway also supplies important precursor metabolites including 2-oxoglutarate. At the end of the cycle the remaining four-carbon part is transformed back to oxaloacetate. According to the genome sequence data, many organisms seem to lack genes for the full cycle, but contain genes for specific segments.

Citrate cycle (TCA cycle, Krebs cycle) (module M00009, complete in this genome)
1) Acetyl-CoA + Oxaloacetate <=> Citrate. Citrate + CoA <=> Acetyl-CoA + H2O + Oxaloacetate (R00351, EC 2.3.3.1). Catalysed by citrate synthase: Fleli_0981.
2) Citrate <=> Isocitrate. Citrate <=> cis-Aconitate + H2O (R01325, EC 4.2.1.3). Catalysed by aconitate hydratase A / 2-methylisocitrate dehydratase: Fleli_2493. Then: Isocitrate <=> cis-Aconitate + H2O (R01900, EC 4.2.1.3). Catalysed by aconitate hydratase A / 2-methylisocitrate dehydratase: Fleli_2493. Alternatively: Citrate <=> Isocitrate (R01324, EC 4.2.1.3). Catalysed by aconitate hydratase A / 2-methylisocitrate dehydratase: Fleli_2493.
3) Isocitrate => 2-Oxoglutarate. Isocitrate + NADP+ <=> Oxalosuccinate + NADPH + H+ (R01899, EC 1.1.1.42). Catalysed by isocitrate dehydrogenase: Fleli_0310. Then: Oxalosuccinate <=> 2-Oxoglutarate + CO2 (R00268, EC 1.1.1.42). Catalysed by isocitrate dehydrogenase: Fleli_0310. Alternatively: Isocitrate + NADP+ <=> 2-Oxoglutarate + CO2 + NADPH + H+ (R00267, EC 1.1.1.42). Catalysed by isocitrate dehydrogenase: Fleli_0310.
4) 2-Oxoglutarate + Enzyme N6-(lipoyl)lysine => [Dihydrolipoyllysine-residue succinyltransferase] S-succinyldihydrolipoyllysine. 2-Oxoglutarate + Thiamin diphosphate <=> 3-Carboxy-1-hydroxypropyl-ThPP + CO2 (R00621, EC 1.2.4.2). Catalysed by 2-oxoglutarate dehydrogenase E1 component: Fleli_3692. Then: 3-Carboxy-1-hydroxypropyl-ThPP + Enzyme N6-(lipoyl)lysine <=> [Dihydrolipoyllysine-residue succinyltransferase] S-succinyldihydrolipoyllysine + Thiamin diphosphate (R03316, EC 1.2.4.2). Catalysed by 2-oxoglutarate dehydrogenase E1 component: Fleli_3692. Alternatively: 2-Oxoglutarate + Enzyme N6-(lipoyl)lysine <=> [Dihydrolipoyllysine-residue succinyltransferase] S-succinyldihydrolipoyllysine + CO2 (R01700, EC 1.2.4.2). Catalysed by 2-oxoglutarate dehydrogenase E1 component: Fleli_3692.
5) [Dihydrolipoyllysine-residue succinyltransferase] S-succinyldihydrolipoyllysine <=> Succinyl-CoA + Enzyme N6-(dihydrolipoyl)lysine. Succinyl-CoA + Enzyme N6-(dihydrolipoyl)lysine <=> CoA + [Dihydrolipoyllysine-residue succinyltransferase] S-succinyldihydrolipoyllysine (R02570, EC 2.3.1.61). Catalysed by 2-oxoglutarate dehydrogenase E2 component (dihydrolipoamide succinyltransferase): Fleli_0218, Fleli_1168.
6) Enzyme N6-(dihydrolipoyl)lysine <=> Enzyme N6-(lipoyl)lysine. Enzyme N6-(dihydrolipoyl)lysine + NAD+ <=> Enzyme N6-(lipoyl)lysine + NADH + H+ (R07618, EC 1.8.1.4). Catalysed by dihydrolipoyl dehydrogenase: Fleli_1910, Fleli_3779.
7) Succinyl-CoA <=> Succinate. ATP + Succinate + CoA <=> ADP + Orthophosphate + Succinyl-CoA (R00405, EC 6.2.1.5). Catalysed by succinyl-CoA synthetase alpha subunit: Fleli_2540; succinyl-CoA synthetase beta subunit: Fleli_3992.
8) Succinate <=> Fumarate. Quinone + Succinate <=> Hydroquinone + Fumarate (R02164, EC 1.3.5.1). Catalysed by succinate dehydrogenase flavoprotein subunit: Fleli_2687; succinate dehydrogenase iron-sulfur subunit: Fleli_2686; succinate dehydrogenase cytochrome b subunit: Fleli_2688.
9) Fumarate <=> (S)-Malate. (S)-Malate <=> Fumarate + H2O (R01082, EC 4.2.1.2). Catalysed by fumarate hydratase, class II: Fleli_3025.
10) (S)-Malate <=> Oxaloacetate. (S)-Malate + NAD+ <=> Oxaloacetate + NADH + H+ (R00342, EC 1.1.1.37). Catalysed by malate dehydrogenase: Fleli_1366.

Pyruvate oxidation, pyruvate => acetyl-CoA (module M00307, complete in this genome)
1) Pyruvate + Thiamin diphosphate => 2-(alpha-Hydroxyethyl)thiamine diphosphate. Pyruvate + Thiamin diphosphate <=> 2-(alpha-Hydroxyethyl)thiamine diphosphate + CO2 (R00014, EC 1.2.4.1). Catalysed by pyruvate dehydrogenase E1 component subunit alpha: Fleli_1620; pyruvate dehydrogenase E1 component subunit beta: Fleli_0138.
2) 2-(alpha-Hydroxyethyl)thiamine diphosphate + Enzyme N6-(lipoyl)lysine <=> [Dihydrolipoyllysine-residue acetyltransferase] S-acetyldihydrolipoyllysine + Thiamin diphosphate (R03270, EC 1.2.4.1). Catalysed by pyruvate dehydrogenase E1 component subunit alpha: Fleli_1620; pyruvate dehydrogenase E1 component subunit beta: Fleli_0138.
3) [Dihydrolipoyllysine-residue acetyltransferase] S-acetyldihydrolipoyllysine <=> Acetyl-CoA + Enzyme N6-(dihydrolipoyl)lysine. Acetyl-CoA + Enzyme N6-(dihydrolipoyl)lysine <=> CoA + [Dihydrolipoyllysine-residue acetyltransferase] S-acetyldihydrolipoyllysine (R02569, EC 2.3.1.12). Catalysed by pyruvate dehydrogenase E2 component (dihydrolipoyllysine-residue acetyltransferase): Fleli_0115.
Alternative to steps 1-3: Pyruvate => Acetyl-CoA. Pyruvate + CoA + NAD+ <=> Acetyl-CoA + CO2 + NADH + H+ (R00209, EC 1.2.1.104). Catalysed by pyruvate dehydrogenase E1 component subunit alpha: Fleli_1620; pyruvate dehydrogenase E1 component subunit beta: Fleli_0138; dihydrolipoyl dehydrogenase: Fleli_1910, Fleli_3779; pyruvate dehydrogenase E2 component (dihydrolipoyllysine-residue acetyltransferase): Fleli_0115.
4) Enzyme N6-(dihydrolipoyl)lysine <=> Enzyme N6-(lipoyl)lysine. Reaction R07618 (Fleli_1910, Fleli_3779), as in step 6 of module M00009.

Further reactions
Oxaloacetate => Phosphoenolpyruvate. ATP + Oxaloacetate <=> ADP + Phosphoenolpyruvate + CO2 (R00341, EC 4.1.1.49). Catalysed by phosphoenolpyruvate carboxykinase (ATP): Fleli_0046.
Pyruvate => Oxaloacetate. ATP + Pyruvate + HCO3- <=> ADP + Orthophosphate + Oxaloacetate (R00344, EC 6.4.1.1). Catalysed by pyruvate carboxylase: Fleli_3616.

Compounds on the reference map, across all species
Pyruvate; Acetyl-CoA; 2-Oxoglutarate; Oxaloacetate; Succinate; Thiamin diphosphate; Phosphoenolpyruvate; Succinyl-CoA; Fumarate; (S)-Malate; Citrate; Isocitrate; cis-Aconitate; 2-(alpha-Hydroxyethyl)thiamine diphosphate; Oxalosuccinate; 3-Carboxy-1-hydroxypropyl-ThPP; Enzyme N6-(lipoyl)lysine; Enzyme N6-(dihydrolipoyl)lysine; [Dihydrolipoyllysine-residue succinyltransferase] S-succinyldihydrolipoyllysine; [Dihydrolipoyllysine-residue acetyltransferase] S-acetyldihydrolipoyllysine

Modules complete in this genome
Citrate cycle, first carbon oxidation, oxaloacetate => 2-oxoglutarate (M00010)
Citrate cycle, second carbon oxidation, 2-oxoglutarate => oxaloacetate (M00011)
Gluconeogenesis, oxaloacetate => fructose-6P (M00003)
Citrate cycle (TCA cycle, Krebs cycle) (M00009)
Pyruvate oxidation, pyruvate => acetyl-CoA (M00307)

Related pathways
Glycolysis / Gluconeogenesis; Ascorbate and aldarate metabolism; Fatty acid biosynthesis; Fatty acid degradation; Oxidative phosphorylation; Arginine biosynthesis; Alanine, aspartate and glutamate metabolism; Valine, leucine and isoleucine degradation; Tyrosine metabolism; D-Amino acid metabolism; Glyoxylate and dicarboxylate metabolism
